# Ppp2r5d
Organism: Rattus norvegicus (translated from human by orthology)
Evidence: text mining, prediction, high-throughput screens or automatic expansion of pathway diagrams; not curated as such by hand
Identifier: A0A8I6A6K6

Text-mined or predicted regulation:
- Myc (Myc proto-oncogene protein) induces transcription of Ppp2r5d [ExTRI; PMID 22893788]
- Transcription factors without a cited paper, each regulates transcription of Ppp2r5d: A0A8I5ZMQ8 [ARACNe-GTEx, PAZAR, DoRothEA confidence D]; A6K2T4 [ENCODE-proximal, ReMap, DoRothEA confidence D]; E2f4, Egr1, Ets1, Fos [PAZAR, DoRothEA confidence D]